A KEGG organism pathway
Organism: Escherichia ruysiae (Prokaryotes > Bacteria > Enterobacteria > Escherichia)
Genes are placed on KEGG's reference pathway by orthology. The organism may not use every step.

[Reaction sequence 1]
(1) L-Glutamate => gamma-L-Glutamyl-L-cysteine. ATP + L-Glutamate + L-Cysteine <=> ADP + Orthophosphate + gamma-L-Glutamyl-L-cysteine (R00894, EC 6.3.2.2). Catalysed by glutamate---cysteine ligase: gshA (OSH18_18220); glutamate---cysteine ligase / carboxylate-amine ligase: OSH18_06735.
(2) gamma-L-Glutamyl-L-cysteine => Glutathione. ATP + gamma-L-Glutamyl-L-cysteine + Glycine <=> ADP + Orthophosphate + Glutathione (R00497, EC 6.3.2.3). Catalysed by glutathione synthase: gshB (OSH18_17045).

[Further reactions]
  5-Oxoproline => L-Glutamate. ATP + 5-Oxoproline + 2 H2O <=> ADP + Orthophosphate + L-Glutamate (R00251, EC 3.5.2.9). Catalysed by 5-oxoprolinase (ATP-hydrolysing) subunit A: pxpA (OSH18_06145); 5-oxoprolinase (ATP-hydrolysing) subunit B: pxpB (OSH18_06155); 5-oxoprolinase (ATP-hydrolysing) subunit C: pxpC (OSH18_06150).
  NADPH + Glutathione disulfide => NADP+ + Glutathione. 2 Glutathione + NADP+ <=> Glutathione disulfide + NADPH + H+ (R00115, EC 1.8.1.7). Catalysed by glutathione reductase (NADPH): gorA (OSH18_11620).
  Glutathione => Glutathione disulfide. Hydrogen peroxide + 2 Glutathione <=> Glutathione disulfide + 2 H2O (R00274, EC 1.11.1.9). Catalysed by glutathione peroxidase: btuE (OSH18_03285).
  Glutathione => Cys-Gly + L-Glutamate. Glutathione + H2O <=> Cys-Gly + L-Glutamate (R00494, EC 3.4.19.13). Catalysed by gamma-glutamyltranspeptidase / glutathione hydrolase: ggt (OSH18_11370).
  Cys-Gly => Glycine + L-Cysteine. Cys-Gly + H2O <=> L-Cysteine + Glycine (R00899, EC 3.4.11.1, 3.4.11.2, 3.4.11.23, 3.4.13.-). Catalysed by leucyl aminopeptidase: pepA (OSH18_15645); aminopeptidase N: pepN (OSH18_04975); dipeptidase D: pepD (OSH18_08315); PepB aminopeptidase: pepB (OSH18_18915).
  Glutathione + L-Amino acid => (5-L-Glutamyl)-L-amino acid + Cys-Gly. Glutathione + L-Amino acid <=> Cys-Gly + (5-L-Glutamyl)-L-amino acid (R01262, EC 2.3.2.2). Catalysed by gamma-glutamyltranspeptidase / glutathione hydrolase: ggt.
  Spermidine + Glutathione => Glutathionylspermidine. ATP + Glutathione + Spermidine <=> ADP + Orthophosphate + Glutathionylspermidine (R01917, EC 6.3.1.8). Catalysed by glutathionylspermidine amidase/synthetase: gss (OSH18_16620).
  Glutathionylspermidine => Spermidine + Glutathione. Glutathionylspermidine + H2O <=> Glutathione + Spermidine (R01918, EC 3.5.1.78). Catalysed by glutathionylspermidine amidase/synthetase: gss.
  RX + Glutathione => R-S-Glutathione. RX + Glutathione <=> Halide + R-S-Glutathione (R03522, EC 2.5.1.18). Catalysed by glutathione S-transferase: yfcF (OSH18_19830), gstA (OSH18_02895), gstB (OSH18_05505).
  R-S-Glutathione => R-S-Cysteinylglycine + L-Glutamate. R-S-Glutathione + H2O <=> R-S-Cysteinylglycine + L-Glutamate (R03916, EC 2.3.2.2). Catalysed by gamma-glutamyltranspeptidase / glutathione hydrolase: ggt.
  R-S-Cysteinylglycine => S-Substituted L-cysteine + Glycine. R-S-Cysteinylglycine + H2O <=> S-Substituted L-cysteine + Glycine (R04951, EC 3.4.11.1, 3.4.11.2, 3.4.11.23, 3.4.13.-). Catalysed by leucyl aminopeptidase: pepA; aminopeptidase N: pepN; dipeptidase D: pepD; PepB aminopeptidase: pepB.
  Glutathione <=> Cys-Gly + 5-Oxoproline (R11861, EC 4.3.2.7). Catalysed by glutathione-specific gamma-glutamylcyclotransferase: chaC (OSH18_01395).
  NADP+ => NADPH. Isocitrate + NADP+ <=> 2-Oxoglutarate + CO2 + NADPH + H+ (R00267, EC 1.1.1.42). Catalysed by isocitrate dehydrogenase: icd (OSH18_04085).
  NADP+ => NADPH. 6-Phospho-D-gluconate + NADP+ <=> D-Ribulose 5-phosphate + CO2 + NADPH + H+ (R01528, EC 1.1.1.44). Catalysed by 6-phosphogluconate dehydrogenase: gndA (OSH18_00420).
  NADP+ => NADPH. beta-D-Glucose 6-phosphate + NADP+ <=> D-Glucono-1,5-lactone 6-phosphate + NADPH + H+ (R02736, EC 1.1.1.363, 1.1.1.49). Catalysed by glucose-6-phosphate 1-dehydrogenase: zwf (OSH18_03955).
  L-Ornithine => Putrescine. L-Ornithine <=> Putrescine + CO2 (R00670, EC 4.1.1.17). Catalysed by ornithine decarboxylase: speC (OSH18_16940), speF (OSH18_06220).
  Putrescine => Spermidine. S-Adenosylmethioninamine + Putrescine <=> 5'-Methylthioadenosine + Spermidine (R01920, EC 2.5.1.16). Catalysed by spermidine synthase: speE (OSH18_09025).
  Cadaverine => Aminopropylcadaverine. S-Adenosylmethioninamine + Cadaverine <=> 5'-Methylthioadenosine + Aminopropylcadaverine (R08359, EC 2.5.1.16). Catalysed by spermidine synthase: speE.

The pathway described above: Glutathione metabolism - Escherichia ruysiae
KEGG pathway eruy00480
Class: Metabolism > Metabolism of other amino acids

[Modules complete in this genome]
  Glutathione biosynthesis, glutamate => glutathione (M00118)
